Regulon: L484_013470 targets
Species: Morus notabilis
Database: PlantRegMap
Method: promoter scan with the factor's binding motif, no further support

Genes with the motif in their promoter (468):
L484_024515, L484_005540, L484_012428, L484_022519, L484_021316, L484_019430, L484_019377, L484_024950, L484_012437, L484_008542, L484_013508, Valine--tRNA, L484_004937, L484_013977, L484_006223, L484_021857, L484_018424, L484_014769, L484_022479, L484_007687, L484_018941, L484_016007, L484_024384, L484_000212, L484_015560,
L484_016157, L484_010585, L484_002765, L484_006769, L484_024306, L484_016911, L484_017483, L484_013660, L484_002580, L484_025153, L484_014626, L484_010762, L484_010551, L484_025955, L484_012132, L484_019917, L484_009751, L484_000574, L484_009968, L484_017785, L484_016610, L484_016645, L484_001150, L484_003849, L484_020530,
L484_011722, L484_021213, L484_007335, L484_001529, L484_025429, L484_007708, L484_015427, L484_018219, L484_013981, L484_009930, L484_027842, L484_000416, L484_023149, L484_023625, L484_016184, L484_010770, L484_012118, L484_010357, L484_021674, L484_007499, L484_017378, L484_018689, L484_010579, L484_010979, L484_025246,
L484_010898, L484_009556, L484_014552, L484_022252, L484_004114, L484_015338, L484_019433, L484_017837, L484_006238, L484_004024, L484_005539, L484_026569, L484_020603, L484_022377, L484_009524, L484_016510, L484_012850, L484_001123, L484_011973, L484_027916, L484_008593, L484_006017, L484_009186, L484_002992, L484_019486,
L484_012521, L484_013760, L484_009855, L484_026545, L484_008703, L484_020492, L484_012026, L484_015272, L484_016368, L484_010954, L484_021008, L484_017651, L484_027607, L484_023741, L484_005567, L484_027573, L484_017407, L484_015515, L484_022748, L484_012047, L484_026706, L484_006619, L484_024395, L484_023377, L484_017175,
L484_012493, L484_004305, L484_014315, L484_002981, L484_007317, L484_026938, L484_022295, L484_014975, L484_017792, L484_001988, L484_019247, L484_009671, L484_010280, L484_014847, L484_000787, L484_011326, L484_012279, L484_019351, L484_005924, L484_016624, L484_015176, L484_002246, L484_001213, L484_022477, L484_006165,
L484_026538, L484_023241, L484_003701, L484_018729, L484_008697, L484_013128, L484_028064, L484_028024, L484_024573, L484_027155, L484_026821, L484_023685, L484_013684, L484_009188, L484_026900, L484_009191, L484_013783, L484_008376, L484_017851, L484_004486, L484_025459, L484_020014, L484_017790, L484_001844, L484_021858,
L484_005167, L484_025576, L484_010803, L484_009484, L484_026188, L484_009952, L484_006018, L484_025575, L484_005127, L484_010552, L484_003305, L484_022402, L484_024847, L484_000408, L484_003515, L484_004652, L484_004374, L484_022382, L484_021665, L484_025232, L484_000199, L484_011297, L484_001636, L484_024812, L484_011615,
L484_005177, L484_017191, L484_017756, L484_024957, L484_005800, L484_024460, L484_010806, L484_013761, L484_010645, L484_000901, L484_022406, L484_019639, L484_012787, L484_019912, L484_019530, L484_027902, L484_018009, L484_016381, L484_018608, L484_009182, L484_013960, L484_000899, L484_012934, L484_007851, L484_000486,
L484_025768, L484_006751, L484_004487, L484_000904, L484_020846, L484_015725, L484_011511, L484_027364, L484_007840, L484_023537, L484_019698, L484_023088, L484_011275, L484_003256, L484_026977, L484_002338, L484_025693, NAC, L484_021009, L484_006371, L484_025932, L484_006367, L484_023907, L484_014692, L484_027936,
L484_000672, L484_007694, L484_006370, L484_020507, L484_001891, L484_013750, L484_012691, L484_019445, L484_018314, L484_009185, L484_013468, L484_010646, L484_020013, L484_009637, L484_006320, L484_001749, L484_019150, L484_009045, L484_025406, L484_027416, L484_027469, L484_017827, L484_012155, L484_003953, L484_024940,
L484_025536, L484_005797, L484_007943, L484_014039, L484_027976, L484_003282, L484_000397, L484_014775, L484_025769, L484_017293, L484_024039, L484_011798, L484_022279, L484_003766, L484_012336, L484_024657, L484_017406, L484_022087, L484_022574, L484_011023, L484_008959, L484_011797, L484_018774, L484_024269, L484_000816,
L484_000094, L484_022583, L484_014046, L484_012803, L484_000083, L484_009702, L484_015226, L484_014032, L484_014774, L484_004131, L484_008541, L484_022292, L484_015379, L484_006827, L484_000088, L484_025592, L484_023318, L484_009924, L484_021418, L484_023366, L484_008545, L484_005577, L484_015949, L484_015528, L484_011170,
L484_018446, L484_021462, L484_004230, L484_026034, L484_017767, L484_016413, L484_014019, L484_018170, L484_002928, L484_005148, L484_027524, L484_010071, L484_006455, L484_003731, L484_020768, L484_017771, L484_013668, L484_008383, L484_019425, L484_019972, L484_024455, L484_000380, L484_011850, L484_022667, Hexaprenyldihydroxybenzoate,
L484_027270, L484_015966, L484_022328, L484_008665, L484_016625, L484_025705, L484_022994, L484_024357, L484_017302, L484_012772, L484_021331, L484_020331, L484_002314, L484_013541, L484_000644, L484_020380, L484_012840, L484_004740, L484_009891, L484_009189, L484_005603, L484_003633, L484_013190, L484_000902, L484_003434,
L484_017396, L484_027945, L484_009183, L484_013454, L484_019474, L484_007472, L484_028080, L484_013453, L484_017362, L484_006891, L484_013180, L484_005178, L484_020138, L484_008751, L484_008441, L484_000966, L484_008997, L484_002507, L484_019881, L484_016840, L484_004255, L484_016380, L484_007531, L484_010804, L484_012207,
L484_007379, L484_017233, L484_026053, L484_012881, L484_020065, L484_027055, L484_003800, L484_005066, L484_027587, L484_013800, L484_012660, L484_027089, L484_004196, L484_021790, L484_001545, L484_000830, L484_023026, L484_022048, L484_008113, L484_010718, L484_020982, L484_026831, L484_011332, L484_012285, L484_018185,
L484_002366, L484_016917, L484_023686, L484_025233, L484_016775, L484_025150, L484_001876, L484_014859, L484_023348, L484_026556, L484_011512, L484_016748, L484_007932, L484_022495, L484_011471, L484_019139, L484_011860, L484_003132, L484_027544, L484_009953, Nitrate, L484_015055, L484_010258, L484_020170, L484_007703,
L484_014323, L484_022296, L484_018745, L484_012836, L484_005041, L484_016210, L484_010322, L484_000211, L484_017760, L484_010532, L484_008956, L484_003456, L484_010074, L484_025101, 40S, L484_002245, L484_022880, L484_019373
